Heme O biosynthesis in Hyphomicrobium denitrificans ATCC 51888

Class: Porphyrin-containing compound metabolism. Proteins placed by automatic annotation (unreviewed entries).

Sub-pathway: heme O from protoheme
Step 1 of 1: heme o synthase (EC 2.5.1.141). Genes: ctaB (Hden_2906, D8JUS2)
  heme b + (2E,6E)-farnesyl diphosphate + H2O = Fe(II)-heme o + diphosphate [RHEA:28070]
